A KEGG organism pathway
Organism: Streptomyces violaceusniger (Prokaryotes > Bacteria > Actinomycetota > Streptomyces)
Genes are placed on KEGG's reference pathway by orthology. The organism may not use every step.

[Reaction sequence 1]
(1) Pyruvate + Thiamin diphosphate => 2-(alpha-Hydroxyethyl)thiamine diphosphate. Pyruvate + Thiamin diphosphate <=> 2-(alpha-Hydroxyethyl)thiamine diphosphate + CO2 (R00014, EC 1.2.4.1). Catalysed by pyruvate dehydrogenase E1 component: Strvi_4019, Strvi_7525, Strvi_7260.
(2) 2-(alpha-Hydroxyethyl)thiamine diphosphate + Enzyme N6-(lipoyl)lysine <=> [Dihydrolipoyllysine-residue acetyltransferase] S-acetyldihydrolipoyllysine + Thiamin diphosphate (R03270, EC 1.2.4.1). Catalysed by pyruvate dehydrogenase E1 component: Strvi_4019, Strvi_7525, Strvi_7260.
(3) [Dihydrolipoyllysine-residue acetyltransferase] S-acetyldihydrolipoyllysine <=> Acetyl-CoA + Enzyme N6-(dihydrolipoyl)lysine. Acetyl-CoA + Enzyme N6-(dihydrolipoyl)lysine <=> CoA + [Dihydrolipoyllysine-residue acetyltransferase] S-acetyldihydrolipoyllysine (R02569, EC 2.3.1.12). Catalysed by pyruvate dehydrogenase E2 component (dihydrolipoyllysine-residue acetyltransferase): Strvi_7258.
* Alternative to steps 1-3: Pyruvate => Acetyl-CoA. Pyruvate + CoA + NAD+ <=> Acetyl-CoA + CO2 + NADH + H+ (R00209, EC 1.2.1.104). Catalysed by pyruvate dehydrogenase E1 component: Strvi_4019, Strvi_7525, Strvi_7260; dihydrolipoyl dehydrogenase: Strvi_4075, Strvi_7257; pyruvate dehydrogenase E2 component (dihydrolipoyllysine-residue acetyltransferase): Strvi_7258. Alternatively: 2 Reduced ferredoxin + Acetyl-CoA + CO2 + 2 H+ <=> 2 Oxidized ferredoxin + Pyruvate + CoA (R01196, EC 1.2.7.11). Catalysed by 2-oxoglutarate/2-oxoacid ferredoxin oxidoreductase subunit alpha: Strvi_0804; 2-oxoglutarate/2-oxoacid ferredoxin oxidoreductase subunit beta: Strvi_0803.
(4) Enzyme N6-(dihydrolipoyl)lysine <=> Enzyme N6-(lipoyl)lysine. Enzyme N6-(dihydrolipoyl)lysine + NAD+ <=> Enzyme N6-(lipoyl)lysine + NADH + H+ (R07618, EC 1.8.1.4). Catalysed by dihydrolipoyl dehydrogenase: Strvi_4075, Strvi_7257.

[Reaction sequence 2]
(1) Acetyl-CoA <=> Acetyl phosphate. Acetyl-CoA + Orthophosphate <=> CoA + Acetyl phosphate (R00230, EC 2.3.1.8). Catalysed by phosphate acetyltransferase: Strvi_1723.
(2) Acetyl phosphate <=> Acetate. ATP + Acetate <=> ADP + Acetyl phosphate (R00315, EC 2.7.2.1). Catalysed by acetate kinase: Strvi_1722.

[Reaction sequence 3]
(1) Phosphoenolpyruvate + CO2 => Oxaloacetate. Orthophosphate + Oxaloacetate <=> H2O + Phosphoenolpyruvate + CO2 (R00345, EC 4.1.1.31). Catalysed by phosphoenolpyruvate carboxylase: Strvi_1164.
(2) Oxaloacetate <=> (S)-Malate. (S)-Malate + NAD+ <=> Oxaloacetate + NADH + H+ (R00342, EC 1.1.1.37). Catalysed by malate dehydrogenase: Strvi_8642.

[Further reactions]
* Pyruvate <=> Phosphoenolpyruvate. ATP + Pyruvate + Orthophosphate <=> AMP + Phosphoenolpyruvate + Diphosphate (R00206, EC 2.7.9.1). Catalysed by pyruvate, orthophosphate dikinase: Strvi_7765.
* Phosphoenolpyruvate => Pyruvate. ATP + Pyruvate <=> ADP + Phosphoenolpyruvate (R00200, EC 2.7.1.40). Catalysed by pyruvate kinase: Strvi_1721, Strvi_7086.
* Acetyl phosphate => Acetate. Acetyl phosphate + H2O <=> Acetate + Orthophosphate (R00317, EC 3.6.1.7). Catalysed by acylphosphatase: Strvi_1928.
* Acetate <=> Acetyl-CoA. ATP + Acetate + CoA <=> ADP + Acetyl-CoA + Orthophosphate (R00229, EC 6.2.1.13). Catalysed by acetate---CoA ligase (ADP-forming): Strvi_4898, Strvi_0978.
* Acetate <=> Acetyl adenylate. ATP + Acetate <=> Diphosphate + Acetyl adenylate (R00316, EC 6.2.1.1). Catalysed by acetyl-CoA synthetase: Strvi_2402, Strvi_3976, Strvi_8990.
* Acetyl adenylate <=> Acetyl-CoA. Acetyl adenylate + CoA <=> AMP + Acetyl-CoA (R00236, EC 6.2.1.1). Catalysed by acetyl-CoA synthetase: Strvi_2402, Strvi_3976, Strvi_8990.
* Acetyl-CoA => Acetoacetyl-CoA. 2 Acetyl-CoA <=> CoA + Acetoacetyl-CoA (R00238, EC 2.3.1.9). Catalysed by acetyl-CoA C-acetyltransferase: Strvi_1703, Strvi_3832, Strvi_2825, Strvi_3338, Strvi_7418, Strvi_5751, Strvi_8489.
* Acetyl-CoA => (S)-Malate. (S)-Malate + CoA <=> Acetyl-CoA + H2O + Glyoxylate (R00472, EC 2.3.3.9). Catalysed by malate synthase: Strvi_2413.
* (S)-Malate <=> Pyruvate. (S)-Malate + NAD+ <=> Pyruvate + CO2 + NADH + H+ (R00214, EC 1.1.1.38). Catalysed by malate dehydrogenase (oxaloacetate-decarboxylating): Strvi_1279, Strvi_1595, Strvi_8311.
* Pyruvate => Oxaloacetate. ATP + Pyruvate + HCO3- <=> ADP + Orthophosphate + Oxaloacetate (R00344, EC 6.4.1.1). Catalysed by pyruvate carboxylase: Strvi_5149.
* Pyruvate => Acetate. Pyruvate + Ubiquinone + H2O <=> Acetate + Ubiquinol + CO2 (R03145, EC 1.2.5.1). Catalysed by pyruvate dehydrogenase (quinone): Strvi_2528, Strvi_2386.
* Acetyl-CoA => Malonyl-CoA. ATP + Acetyl-CoA + HCO3- <=> ADP + Orthophosphate + Malonyl-CoA (R00742, EC 6.4.1.2). Catalysed by acetyl-CoA/propionyl-CoA/long-chain acyl-CoA carboxylase, biotin carboxylase, biotin carboxyl carrier protein: Strvi_8532, Strvi_8183.
* Acetyl-CoA => alpha-Isopropylmalate. alpha-Isopropylmalate + CoA <=> Acetyl-CoA + 3-Methyl-2-oxobutanoic acid + H2O (R01213, EC 2.3.3.13). Catalysed by 2-isopropylmalate synthase: Strvi_1887, Strvi_9305, Strvi_7828.
* Phosphoenolpyruvate => Pyruvate. Nucleoside triphosphate + Pyruvate <=> NDP + Phosphoenolpyruvate (R02320, EC 2.7.1.40). Catalysed by pyruvate kinase: Strvi_1721, Strvi_7086.
* Oxaloacetate <=> Phosphoenolpyruvate. GTP + Oxaloacetate <=> GDP + Phosphoenolpyruvate + CO2 (R00431, EC 4.1.1.32). Catalysed by phosphoenolpyruvate carboxykinase (GTP): Strvi_1283.
* Oxaloacetate <=> Phosphoenolpyruvate. ITP + Oxaloacetate <=> IDP + Phosphoenolpyruvate + CO2 (R00726, EC 4.1.1.32). Catalysed by phosphoenolpyruvate carboxykinase (GTP): Strvi_1283.
* (S)-Malate <=> Fumarate. (S)-Malate <=> Fumarate + H2O (R01082, EC 4.2.1.2). Catalysed by fumarate hydratase, class I: Strvi_1359; fumarate hydratase, class II: Strvi_1355, Strvi_5061.
* (S)-Lactate => Pyruvate. (S)-Lactate + 2 Ferricytochrome c <=> Pyruvate + 2 Ferrocytochrome c + 2 H+ (R00196, EC 1.1.2.3). Catalysed by L-lactate dehydrogenase (cytochrome): Strvi_6069.
* (S)-Lactate => Acetate. (S)-Lactate + Oxygen <=> Acetate + CO2 + H2O (R00319, EC 1.13.12.4). Catalysed by lactate 2-monooxygenase: Strvi_4645, Strvi_8701.
* Ethanol <=> Acetaldehyde. Ethanol + NADP+ <=> Acetaldehyde + NADPH + H+ (R00746, EC 1.1.1.2). Catalysed by alcohol/geraniol dehydrogenase (NADP+): Strvi_8773; alcohol dehydrogenase (NADP+): Strvi_8278.
* Acetaldehyde <=> Acetyl-CoA. Acetaldehyde + CoA + NAD+ <=> Acetyl-CoA + NADH + H+ (R00228, EC 1.2.1.10). Catalysed by acetaldehyde dehydrogenase: Strvi_3231.
* Acetaldehyde <=> Acetate. Acetaldehyde + NAD+ + H2O <=> Acetate + NADH + H+ (R00710, EC 1.2.1.3). Catalysed by aldehyde dehydrogenase (NAD+): Strvi_8918, Strvi_5973, Strvi_8542, Strvi_7409, Strvi_6581.
* Acetaldehyde <=> Acetate. Acetaldehyde + NADP+ + H2O <=> Acetate + NADPH + H+ (R00711, EC 1.2.1.-). Catalysed by aldehyde dehydrogenase: Strvi_3149.
* Ethanol <=> Acetaldehyde. Ethanol + NAD+ <=> Acetaldehyde + NADH + H+ (R00754, EC 1.1.1.1). Catalysed by alcohol dehydrogenase: Strvi_4446; S-(hydroxymethyl)glutathione dehydrogenase / alcohol dehydrogenase: Strvi_4559, Strvi_7392; alcohol dehydrogenase, propanol-preferring: Strvi_3326, Strvi_4394, Strvi_7974.
* (R)-S-Lactoylglutathione => (R)-Lactate. (R)-S-Lactoylglutathione + H2O <=> Glutathione + (R)-Lactate (R01736, EC 3.1.2.6). Catalysed by hydroxyacylglutathione hydrolase: Strvi_3038.

Name of this pathway: Pyruvate metabolism - Streptomyces violaceusniger
KEGG pathway svl00620
Class: Metabolism > Carbohydrate metabolism

[Modules complete in this genome]
* Phosphate acetyltransferase-acetate kinase pathway, acetyl-CoA => acetate (M00579)
* CAM (Crassulacean acid metabolism), dark (M00168)
* Pyruvate oxidation, pyruvate => acetyl-CoA (M00307)
